Betaine biosynthesis via choline pathway in Thalassovita mangrovi

Class: Amine and polyamine biosynthesis. Proteins placed by automatic annotation (unreviewed entries).

Sub-pathway: betaine aldehyde from choline (cytochrome c reductase route)
Step 1 of 1: choline dehydrogenase (EC 1.1.99.1). Genes: betA (GR167_14645, A0A6L8LKN8)
  choline + A = betaine aldehyde + AH2 [RHEA:17433]

Not placed at a step:
Other members. Genes: betI (GR167_14655, A0A6L8LND8)
